Pathway: Butanoate metabolism - Macrobrachium rosenbergii (giant freshwater prawn)
KEGG pathway mrj00650
Organism: Macrobrachium rosenbergii (giant freshwater prawn) (Eukaryotes > Animals > other Arthropods > Crustaceans)
Genes are placed on KEGG's reference pathway by orthology. The organism may not use every step.
Only part of this genome's gene assignments is listed here.
Class: Metabolism > Carbohydrate metabolism

GABA (gamma-Aminobutyrate) shunt (module M00027, complete in this genome)
Step 1: L-Glutamate => 4-Aminobutanoate. L-Glutamate <=> 4-Aminobutanoate + CO2 (R00261, EC 4.1.1.15). Catalysed by glutamate decarboxylase: Gad1 (136854976).
Step 2: 4-Aminobutanoate <=> Succinate semialdehyde. 4-Aminobutanoate + 2-Oxoglutarate <=> Succinate semialdehyde + L-Glutamate (R01648, EC 2.6.1.19). Catalysed by 4-aminobutyrate aminotransferase / (S)-3-amino-2-methylpropionate transaminase: Gabat (136828948).
Step 3: Succinate semialdehyde => Succinate. Succinate semialdehyde + NAD+ + H2O <=> Succinate + NADH + H+ (R00713, EC 1.2.1.24). Catalysed by succinate-semialdehyde dehydrogenase: 136841665, Ssadh (136847863).

Ketone body biosynthesis, acetyl-CoA => acetoacetate/3-hydroxybutyrate/acetone (module M00088, partly present)
Step 1: Acetyl-CoA <=> Acetoacetyl-CoA. 2 Acetyl-CoA <=> CoA + Acetoacetyl-CoA (R00238, EC 2.3.1.9). Catalysed by acetyl-CoA C-acetyltransferase: Acat2 (136836263), Acat1 (136840091).
Step 2: Acetoacetyl-CoA + Acetyl-CoA => (S)-3-Hydroxy-3-methylglutaryl-CoA. (S)-3-Hydroxy-3-methylglutaryl-CoA + CoA <=> Acetyl-CoA + H2O + Acetoacetyl-CoA (R01978, EC 2.3.3.10). Catalysed by hydroxymethylglutaryl-CoA synthase: Hmgs (136826850).
Step 3: (S)-3-Hydroxy-3-methylglutaryl-CoA => Acetoacetate + Acetyl-CoA. (S)-3-Hydroxy-3-methylglutaryl-CoA <=> Acetyl-CoA + Acetoacetate (R01360, EC 4.1.3.4). Catalysed by hydroxymethylglutaryl-CoA lyase: Hmgcl (136856431).
Step 4: Acetoacetate <=> (R)-3-Hydroxybutanoate. (R)-3-Hydroxybutanoate + NAD+ <=> Acetoacetate + NADH + H+ (R01361, EC 1.1.1.30). Catalysed by 3-hydroxybutyrate dehydrogenase: 136835188, 136845800, 136848500, 136852406, 136854992, 136856080.
Step 5: From the product of step 3: Acetoacetate => Acetone. Reaction R01366.

Further reactions
  Acetoacetate <=> Acetoacetyl-CoA. Succinyl-CoA + Acetoacetate <=> Succinate + Acetoacetyl-CoA (R00410, EC 2.8.3.5). Catalysed by 3-oxoacid CoA-transferase: SCOT (136846533).
  Acetoacetate => Acetoacetyl-CoA. ATP + Acetoacetate + CoA <=> AMP + Diphosphate + Acetoacetyl-CoA (R01357, EC 6.2.1.16). Catalysed by acetoacetyl-CoA synthetase: 136848869.
  Butanoyl-CoA => Crotonoyl-CoA. Butanoyl-CoA + FAD <=> FADH2 + Crotonoyl-CoA (R01175, EC 1.3.8.1). Catalysed by butyryl-CoA dehydrogenase: Arc42 (136847218).
  Butanoic acid => Butanoyl-CoA. ATP + Butanoic acid + CoA <=> AMP + Diphosphate + Butanoyl-CoA (R01176, EC 6.2.1.2). Catalysed by medium-chain acyl-CoA synthetase: 136836304.
  Crotonoyl-CoA <=> (S)-3-Hydroxybutanoyl-CoA. (S)-3-Hydroxybutanoyl-CoA <=> Crotonoyl-CoA + H2O (R03026, EC 4.2.1.17). Catalysed by enoyl-CoA hydratase: 136841846; enoyl-CoA hydratase / long-chain 3-hydroxyacyl-CoA dehydrogenase: 136840237.
  (S)-3-Hydroxybutanoyl-CoA <=> Acetoacetyl-CoA. (S)-3-Hydroxybutanoyl-CoA + NAD+ <=> Acetoacetyl-CoA + NADH + H+ (R01975, EC 1.1.1.35). Catalysed by 3-hydroxyacyl-CoA dehydrogenase: 136826598.
  2-Oxoglutarate => 2-Hydroxyglutarate. 2-Hydroxyglutarate + FAD <=> 2-Oxoglutarate + FADH2 (R03534, EC 1.1.99.2). Catalysed by 2-hydroxyglutarate dehydrogenase: L2HGDH (136830704).

Modules complete in this genome
  GABA (gamma-Aminobutyrate) shunt (M00027)
